Organism: Lotus japonicus
Source: MapMan bin assignment (PLAZA 5.0)

Genes assigned to this bin (2):
- Lj2g0000892
- Lj4g0003870

MapMan bin: Photosynthesis > photophosphorylation > cyclic electron flow > PGR5-PGRL1 complex > component PGRL1
Identifier: 1.1.6.1.2
Parent bin: Photosynthesis > photophosphorylation > cyclic electron flow > PGR5-PGRL1 complex
